N-Glycan biosynthesis in Apis mellifera
Subsystem of Path2Models BMID000000141455, a genome-scale metabolic model of Apis mellifera. It holds 29 reactions and 32 genes.
The model assigns no subsystems; reactions are grouped by the KEGG pathway of their KEGG reaction, so a group may be only a fragment of its pathway. Arrows are two-way because the pipeline did not curate directions.

reaction | equation | compartment | EC | gene rule | PMID
MNXR35549_i: Dolichyl-diphosphate phosphohydrolase | H2O + Dolichyl diphosphate <-> 2 H(+) + Dolichyl phosphate + phosphate | intracellular | 3.6.1.43 | LOC552373 | -
MNXR59218_i: GDPmannose:dolichyl-phosphate O-beta-D-mannosyltransferase | H(+) + GDP-alpha-D-mannose + Dolichyl phosphate <-> Dolichyl phosphate D-mannose + GDP(2-) | intracellular | 2.4.1.83 | Dpm3 or Dpm1 | -
MNXR36298_i | Dolichyl phosphate + MNXM9273 <-> Dolichyl phosphate D-mannose + MNXM9265 | intracellular | 2.4.1.260 | Alg12 | -
MNXR36297_i: R06259_c | Dolichyl phosphate + MNXM9265 <-> Dolichyl phosphate D-mannose + MNXM9262 | intracellular | 2.4.1.259 | Alg9 | -
MNXR36296_i: R06258_c | Dolichyl phosphate + MNXM9262 <-> Dolichyl phosphate D-mannose + (alpha-D-Mannosyl)4-beta-D-mannosyl-diacetylchitobiosyldiphosphodolichol | intracellular | 2.4.1.258 | Alg3 | -
MNXR36299_i: R06261_c | Dolichyl phosphate D-mannose + MNXM9273 <-> (alpha-D-Mannosyl)8-beta-D-mannosyl-diacetylchitobiosyldiphosphodolichol + Dolichyl phosphate | intracellular | 2.4.1.261 | Alg9 | -
MNXR59215_i: UDPglucose:dolichyl-phosphate beta-D-glucosyltransferase | UDP + Dolichyl beta-D-glucosyl phosphate <-> UDP-D-glucose(2-) + Dolichyl phosphate | intracellular | 2.4.1.117 | wol | -
MNXR35552_i: UDP-N-acetyl-D-glucosamine:dolichyl-phosphate N-acetyl-D-glucosamine phosphotransferase | UDP-N-acetyl-alpha-D-glucosamine(2-) + Dolichyl phosphate <-> UMP(2-) + N-Acetyl-D-glucosaminyldiphosphodolichol | intracellular | 2.7.8.15 | Alg7 | -
MNXR59657_i: UDP-N-acetyl-D-glucosamine:N-acetyl-D-glucosaminyl diphosphodolichol N-acetyl-D-glucosaminyltransferase | H(+) + UDP + N,N'-Diacetylchitobiosyldiphosphodolichol <-> UDP-N-acetyl-alpha-D-glucosamine(2-) + N-Acetyl-D-glucosaminyldiphosphodolichol | intracellular | 2.4.1.141 | LOC726726 or LOC726726 or Alg13 | -
MNXR59987_i | MNXM4136 + UDP-N-acetyl-alpha-D-glucosamine(2-) <-> MNXM13387 + UDP | intracellular | 2.4.1.144 | LOC100578875 | -
MNXR59986_i | UDP + MNXM4136 <-> UDP-N-acetyl-alpha-D-glucosamine(2-) + MNXM7900 | intracellular | 2.4.1.143 | Mgat2 | -
MNXR16408_i: R05984_c | 2 H2O + MNXM9313 <-> 2 D-mannopyranose + MNXM7900 | intracellular | 3.2.1.114 | alpha-Man-IIa | -
MNXR16406_i: R05982_c | 4 H2O + MNXM6479 <-> 4 D-mannopyranose + MNXM9328 | intracellular | 3.2.1.113 | LOC409174 or alpha-Man-Ib | -
MNXR59985_i: R05983_c | UDP + MNXM9313 <-> UDP-N-acetyl-alpha-D-glucosamine(2-) + MNXM9328 | intracellular | 2.4.1.101 | LOC410105 | -
MNXR59988_i | UDP + MNXM9270 <-> MNXM4136 + UDP-N-acetyl-alpha-D-glucosamine(2-) | intracellular | 2.4.1.145 | Mgat4a | -
MNXR59989_i | GDP-beta-L-fucose(2-) + MNXM4136 <-> GDP(2-) + MNXM9279 | intracellular | 2.4.1.68 | FucT6 | -
MNXR60021_i: glycosyl transferase family 1 protein | GDP-alpha-D-mannose + MNXM9326 <-> GDP(2-) + (alpha-D-Mannosyl)4-beta-D-mannosyl-diacetylchitobiosyldiphosphodolichol | intracellular | 2.4.1.131 | Alg11 | -
MNXR59757_i: GDPmannose:glycolipid 1,3-alpha-D-mannosyltransferase | GDP(2-) + alpha-D-Mannosyl-beta-D-mannosyl-diacetylchitobiosyldiphosphodolichol <-> beta-D-Mannosyldiacetylchitobiosyldiphosphodolichol + GDP-alpha-D-mannose | intracellular | 2.4.1.132 | Alg2 | -
MNXR59659_i: GDPmannose:chitobiosyldiphosphodolichol beta-D-mannosyltransferase | GDP(2-) + beta-D-Mannosyldiacetylchitobiosyldiphosphodolichol <-> N,N'-Diacetylchitobiosyldiphosphodolichol + GDP-alpha-D-mannose | intracellular | 2.4.1.142 | LOC551379 | -
MNXR60020_i: GDP-mannose:glycolipid 1,2-alpha-D-mannosyltransferase | GDP-alpha-D-mannose + MNXM9296 <-> GDP(2-) + MNXM9326 | intracellular | 2.4.1.131 | Alg11 | -
MNXR60052_i: GDP-D-mannose:D-Man-alpha-(1->3)-D-Man-beta-(1->4)-D-GlcNAc-beta-(1->4)-D-GlcNAc-diphosphodolichol alpha-6-mannosyltransferase | GDP(2-) + MNXM9296 <-> alpha-D-Mannosyl-beta-D-mannosyl-diacetylchitobiosyldiphosphodolichol + GDP-alpha-D-mannose | intracellular | 2.4.1.257 | Alg2 | -
MNXR59219_i: CTP:dolichol O-phosphotransferase | 2 H(+) + CDP + Dolichyl phosphate <-> CTP(3-) + Dolichol | intracellular | 2.7.1.108 | Dolk | -
MNXR59214_i: dolichyl-phosphate phosphohydrolase | H2O + Dolichyl phosphate <-> phosphate + Dolichol | intracellular | 3.1.3.51 | Dolk | -
MNXR36301_i: R06263_c | Dolichyl phosphate + MNXM9258 <-> Dolichyl beta-D-glucosyl phosphate + MNXM9336 | intracellular | 2.4.1.265 | xit | -
MNXR59216_i: Dolichyl-beta-D-glucosyl-phosphate dolichylphosphohydrolase | H2O + Dolichyl beta-D-glucosyl phosphate <-> H(+) + D-glucopyranose + Dolichyl phosphate | intracellular | 3.1.4.48 | wol | -
MNXR16404_i | H2O + MNXM9298 <-> D-glucopyranose + MNXM9295 | intracellular | 3.2.1.84 | GCS2alpha | -
MNXR16405_i | H2O + MNXM9295 <-> D-glucopyranose + MNXM6479 | intracellular | 3.2.1.84 | GCS2alpha | -
MNXR16403_i | H2O + MNXM9288 <-> D-glucopyranose + MNXM9298 | intracellular | 3.2.1.106 | GCS1 | -
MNXR36248_i: R05976_c | Dolichyl diphosphate + MNXM9288 <-> Protein asparagine + MNXM9308 | intracellular | 2.4.99.18 | Stt3A or Stt3B or OstDelta or Ostgamma or Ost48 or LOC726087 or Dad1 | -